Pathway: D-Amino acid metabolism - Candidatus Tokpelaia hoelldoblerii
KEGG pathway thd00470
Organism: Candidatus Tokpelaia hoelldoblerii (Prokaryotes > Bacteria > Alphaproteobacteria > Tokpelaia)
Genes are placed on KEGG's reference pathway by orthology. The organism may not use every step.
Class: Metabolism > Metabolism of other amino acids

Reactions:
* D-Ornithine <=> 5-Amino-2-oxopentanoic acid. D-Ornithine + 2-Oxo acid <=> 5-Amino-2-oxopentanoic acid + D-Amino acid (R02459, EC 2.6.1.21). Catalysed by D-alanine transaminase: BHV28_17150.
* D-Arginine <=> 5-Guanidino-2-oxopentanoate. D-Arginine + 2-Oxo acid <=> 5-Guanidino-2-oxopentanoate + D-Amino acid (R02924, EC 2.6.1.21). Catalysed by D-alanine transaminase: BHV28_17150.
* L-Alanine <=> D-Alanine (R00401, EC 5.1.1.1). Catalysed by alanine racemase: alr (BHV28_01510).
* D-Alanine <=> Pyruvate. D-Alanine + 2-Oxoglutarate <=> Pyruvate + D-Glutamate (R01148, EC 2.6.1.21). Catalysed by D-alanine transaminase: BHV28_17150.
* D-Alanine => D-Alanyl-D-alanine. ATP + 2 D-Alanine <=> ADP + Orthophosphate + D-Alanyl-D-alanine (R01150, EC 6.3.2.4). Catalysed by D-alanine-D-alanine ligase: ddlB (BHV28_13190).
* D-Alanine <=> Pyruvate. D-Amino acid + Pyruvate <=> 2-Oxo acid + D-Alanine (R01344, EC 2.6.1.21). Catalysed by D-alanine transaminase: BHV28_17150.
* D-Glutamine => D-Glutamate. D-Glutamine + H2O <=> D-Glutamate + Ammonia (R01579, EC 3.5.1.2). Catalysed by phosphoribosylformylglycinamidine synthase subunit PurQ / glutaminase: purQ (BHV28_09990).
* D-Glutamate => UDP-N-acetylmuramoyl-L-alanyl-D-glutamate. ATP + UDP-N-acetylmuramoyl-L-alanine + D-Glutamate <=> ADP + Orthophosphate + UDP-N-acetylmuramoyl-L-alanyl-D-glutamate (R02783, EC 6.3.2.9). Catalysed by UDP-N-acetylmuramoylalanine--D-glutamate ligase: murD (BHV28_13250).
* L-Glutamate <=> D-Glutamate (R00260, EC 5.1.1.3). Catalysed by glutamate racemase: murI (BHV28_10100).
* D-Phenylalanine => Phenylpyruvate. D-Phenylalanine + H2O + Quinone <=> Phenylpyruvate + Ammonia + Hydroquinone (R01374, EC 1.4.5.1). Catalysed by D-amino-acid dehydrogenase: BHV28_01500.
* D-Phenylalanine <=> Phenylpyruvate. D-Phenylalanine + 2-Oxoglutarate <=> Phenylpyruvate + D-Glutamate (R01582, EC 2.6.1.21). Catalysed by D-alanine transaminase: BHV28_17150.
* LL-2,6-Diaminoheptanedioate <=> meso-2,6-Diaminoheptanedioate (R02735, EC 5.1.1.7). Catalysed by diaminopimelate epimerase: dapF (BHV28_17250).
* meso-2,6-Diaminoheptanedioate => L-Lysine. meso-2,6-Diaminoheptanedioate <=> L-Lysine + CO2 (R00451, EC 4.1.1.20). Catalysed by diaminopimelate decarboxylase: lysA (BHV28_01640).
* D-Lysine => 6-Amino-2-oxohexanoate. D-Lysine + 2-Oxo acid <=> 6-Amino-2-oxohexanoate + D-Amino acid (R02851, EC 2.6.1.21). Catalysed by D-alanine transaminase: BHV28_17150.
